Pyruvate metabolism - Athalia rosae (coleseed sawfly)
KEGG pathway aroa00620
Organism: Athalia rosae (coleseed sawfly) (Eukaryotes > Animals > Insects > Hymenoptera)
The steps and any description are KEGG's general ones. This genome's genes are matched to them by orthology.
Class: Metabolism > Carbohydrate metabolism

Pyruvate oxidation, pyruvate => acetyl-CoA (module M00307, complete in this genome):
1) Pyruvate + Thiamin diphosphate => 2-(alpha-Hydroxyethyl)thiamine diphosphate. Pyruvate + Thiamin diphosphate <=> 2-(alpha-Hydroxyethyl)thiamine diphosphate + CO2 (R00014, EC 1.2.4.1). Catalysed by pyruvate dehydrogenase E1 component subunit alpha: 105687699; pyruvate dehydrogenase E1 component subunit beta: Pdhb (105688237).
2) 2-(alpha-Hydroxyethyl)thiamine diphosphate + Enzyme N6-(lipoyl)lysine <=> [Dihydrolipoyllysine-residue acetyltransferase] S-acetyldihydrolipoyllysine + Thiamin diphosphate (R03270, EC 1.2.4.1). Catalysed by pyruvate dehydrogenase E1 component subunit alpha: 105687699; pyruvate dehydrogenase E1 component subunit beta: Pdhb.
3) [Dihydrolipoyllysine-residue acetyltransferase] S-acetyldihydrolipoyllysine <=> Acetyl-CoA + Enzyme N6-(dihydrolipoyl)lysine. Acetyl-CoA + Enzyme N6-(dihydrolipoyl)lysine <=> CoA + [Dihydrolipoyllysine-residue acetyltransferase] S-acetyldihydrolipoyllysine (R02569, EC 2.3.1.12). Catalysed by pyruvate dehydrogenase E2 component (dihydrolipoyllysine-residue acetyltransferase): muc (105687591), 105692911.
- Alternative to steps 1-3: Pyruvate => Acetyl-CoA. Pyruvate + CoA + NAD+ <=> Acetyl-CoA + CO2 + NADH + H+ (R00209, EC 1.2.1.104). Catalysed by pyruvate dehydrogenase E1 component subunit alpha: 105687699; pyruvate dehydrogenase E1 component subunit beta: Pdhb; dihydrolipoyl dehydrogenase: 105691624; pyruvate dehydrogenase E2 component (dihydrolipoyllysine-residue acetyltransferase): muc, 105692911.
4) Enzyme N6-(dihydrolipoyl)lysine <=> Enzyme N6-(lipoyl)lysine. Enzyme N6-(dihydrolipoyl)lysine + NAD+ <=> Enzyme N6-(lipoyl)lysine + NADH + H+ (R07618, EC 1.8.1.4). Catalysed by dihydrolipoyl dehydrogenase: 105691624.

Further reactions:
- (S)-Malate <=> Pyruvate + CO2. (S)-Malate + NADP+ <=> Pyruvate + CO2 + NADPH + H+ (R00216, EC 1.1.1.40). Catalysed by malate dehydrogenase (oxaloacetate-decarboxylating)(NADP+): Men (105688620), 105688621.
- Oxaloacetate <=> (S)-Malate. (S)-Malate + NAD+ <=> Oxaloacetate + NADH + H+ (R00342, EC 1.1.1.37). Catalysed by malate dehydrogenase: Mdh1 (105684657); malate dehydrogenase: 105689493, Mdh2 (105692302).
- Phosphoenolpyruvate => Pyruvate. ATP + Pyruvate <=> ADP + Phosphoenolpyruvate (R00200, EC 2.7.1.40). Catalysed by pyruvate kinase: 105683215, 105683214.
- Acetyl phosphate => Acetate. Acetyl phosphate + H2O <=> Acetate + Orthophosphate (R00317, EC 3.6.1.7). Catalysed by acylphosphatase: 105684614, 105693771.
- Acetate <=> Acetyl adenylate. ATP + Acetate <=> Diphosphate + Acetyl adenylate (R00316, EC 6.2.1.1). Catalysed by acetyl-CoA synthetase: AcCoAS (105684519).
- Acetyl adenylate <=> Acetyl-CoA. Acetyl adenylate + CoA <=> AMP + Acetyl-CoA (R00236, EC 6.2.1.1). Catalysed by acetyl-CoA synthetase: AcCoAS.
- Acetyl-CoA => Acetoacetyl-CoA. 2 Acetyl-CoA <=> CoA + Acetoacetyl-CoA (R00238, EC 2.3.1.9). Catalysed by acetyl-CoA C-acetyltransferase: Acat2 (105689674), Acat1 (105690718).
- Pyruvate => Oxaloacetate. ATP + Pyruvate + HCO3- <=> ADP + Orthophosphate + Oxaloacetate (R00344, EC 6.4.1.1). Catalysed by pyruvate carboxylase: PCB (105686618).
- Acetyl-CoA => Malonyl-CoA. ATP + Acetyl-CoA + HCO3- <=> ADP + Orthophosphate + Malonyl-CoA (R00742, EC 6.4.1.2). Catalysed by acetyl-CoA carboxylase / biotin carboxylase 1: ACC (105690471).
- Phosphoenolpyruvate => Pyruvate. Nucleoside triphosphate + Pyruvate <=> NDP + Phosphoenolpyruvate (R02320, EC 2.7.1.40). Catalysed by pyruvate kinase: 105683215, 105683214.
- Oxaloacetate <=> Phosphoenolpyruvate. GTP + Oxaloacetate <=> GDP + Phosphoenolpyruvate + CO2 (R00431, EC 4.1.1.32). Catalysed by phosphoenolpyruvate carboxykinase (GTP): 105692345.
- Oxaloacetate <=> Phosphoenolpyruvate. ITP + Oxaloacetate <=> IDP + Phosphoenolpyruvate + CO2 (R00726, EC 4.1.1.32). Catalysed by phosphoenolpyruvate carboxykinase (GTP): 105692345.
- (S)-Malate <=> Fumarate. (S)-Malate <=> Fumarate + H2O (R01082, EC 4.2.1.2). Catalysed by fumarate hydratase, class II: 105686383.
- (S)-Lactate <=> Pyruvate. (S)-Lactate + NAD+ <=> Pyruvate + NADH + H+ (R00703, EC 1.1.1.27). Catalysed by L-lactate dehydrogenase: 105691048, 125502051, 105691036, 105691050.
- Ethanol <=> Acetaldehyde. Ethanol + NADP+ <=> Acetaldehyde + NADPH + H+ (R00746, EC 1.1.1.2). Catalysed by alcohol dehydrogenase (NADP+): 105693440.
- Acetaldehyde <=> Acetate. Acetaldehyde + NAD+ + H2O <=> Acetate + NADH + H+ (R00710, EC 1.2.1.3). Catalysed by aldehyde dehydrogenase (NAD+): Aldh (105687801), 105690384; aldehyde dehydrogenase family 7 member A1: Aldh7A1 (105686414).
- Ethanol <=> Acetaldehyde. Ethanol + NAD+ <=> Acetaldehyde + NADH + H+ (R00754, EC 1.1.1.1). Catalysed by S-(hydroxymethyl)glutathione dehydrogenase / alcohol dehydrogenase: Fdh (105693548).
- (R)-S-Lactoylglutathione => (R)-Lactate. (R)-S-Lactoylglutathione + H2O <=> Glutathione + (R)-Lactate (R01736, EC 3.1.2.6). Catalysed by hydroxyacylglutathione hydrolase: 105685535.
- (R)-Lactaldehyde <=> Methylglyoxal. (R)-Lactaldehyde + NAD+ <=> Methylglyoxal + NADH + H+ (R02527, EC 1.1.1.79). Catalysed by glyoxylate/hydroxypyruvate reductase: 105684251.
- (R)-S-Lactoylglutathione <=> Methylglyoxal. (R)-S-Lactoylglutathione <=> Glutathione + Methylglyoxal (R02530, EC 4.4.1.5). Catalysed by lactoylglutathione lyase: 105683313.

Compounds on the reference map, across all species:
Pyruvate; Acetyl-CoA; Acetate; Oxaloacetate; Succinate; Formate; Thiamin diphosphate; Phosphoenolpyruvate; Malonyl-CoA; Acetaldehyde; Fumarate; (S)-Malate; (S)-Lactate; Acetyl phosphate; (R)-Lactate; Acetoacetyl-CoA; (S)-Lactaldehyde; Ethanol; Methylglyoxal; (R)-Lactaldehyde; (R)-2-Hydroxybutane-1,2,4-tricarboxylate; (R)-2-Ethylmalate; alpha-Isopropylmalate; Acetylenedicarboxylate; (R)-S-Lactoylglutathione; 2-Hydroxyethylenedicarboxylate; 2-(alpha-Hydroxyethyl)thiamine diphosphate; Acetyl adenylate; 2-Propylmalate; Enzyme N6-(lipoyl)lysine; Enzyme N6-(dihydrolipoyl)lysine; [Dihydrolipoyllysine-residue acetyltransferase] S-acetyldihydrolipoyllysine

Modules complete in this genome:
- Pyruvate oxidation, pyruvate => acetyl-CoA (M00307)

Related pathways:
- Glycolysis / Gluconeogenesis; Citrate cycle (TCA cycle); Fatty acid biosynthesis; Alanine, aspartate and glutamate metabolism; Glycine, serine and threonine metabolism; Valine, leucine and isoleucine biosynthesis; Glyoxylate and dicarboxylate metabolism; Propanoate metabolism; Butanoate metabolism; Nicotinate and nicotinamide metabolism
